# Protein modification > phosphorylation > protein serine/threonine phosphatase superfamily > PPP Fe-Zn-dependent phosphatase families > PP4-class phosphatase complex > catalytic component PP4c

Organism: Ceratophyllum demersum
Source: MapMan bin assignment (PLAZA 5.0)

Genes assigned to this bin (2):
- CDE04G1212
- CDE07G0575

Identifier: 18.4.25.1.3.1
Parent bin: Protein modification > phosphorylation > protein serine/threonine phosphatase superfamily > PPP Fe-Zn-dependent phosphatase families > PP4-class phosphatase complex
